Lipoprotein biosynthesis (signal peptide cleavage) in Halioglobus maricola

Class: Protein modification. Proteins placed by automatic annotation (unreviewed entries).

Other members. Genes: lspA (EY643_03760, A0A5P9NG97)
